Multi-process regulation > ROP-GTPase regulatory system > small GTPase (ROP)
Marchantia polymorpha, MapMan bin assignment (MapMan store resource 538)

Identifier: 27.5.1
Parent bin: Multi-process regulation > ROP-GTPase regulatory system

Genes assigned to this bin (1):
- mapoly0051s0092
